Pyruvate fermentation to lactate in Camelus ferus

Class: Fermentation. Proteins placed by automatic annotation (unreviewed entries).

Sub-pathway: (S)-lactate from pyruvate
Step 1 of 1: L-lactate dehydrogenase (EC 1.1.1.27). Genes: LDHB (A0A8B6YF77), LOC102519711 (A0A8B6YPF9), LOC102511581 (A0A8B8SUU6), LDHAL6B (A0A8B8TFY5), LOC102520430 (A0A8B8TR93)
  (S)-lactate + NAD(+) = pyruvate + NADH + H(+) [RHEA:23444]
